glycolysis III (from glucose)

Organism: Rhodobacter sphaeroides 2.4.1
Source: GCF_000012905Cyc 28.1 (computationally predicted pathway/genome database)

Identifier: ANAGLYCOLYSIS-PWY
Synonyms: anaerobic glycolysis; Embden-Meyerhof-Parnas pathway; EMP pathway; glycolysis III (glucokinase)
Pathway class: Glycolysis
Evidence: computational

Reactions in order:
1. D-glucopyranose + ATP => D-glucopyranose 6-phosphate + ADP + H+ (EC 2.7.1.1, 2.7.1.2; GLUCOKIN-RXN)
   enzyme: putative glucokinase, encoded by glk (RSP_2875)
2. D-glucopyranose 6-phosphate <=> β-D-fructofuranose 6-phosphate (EC 5.3.1.9; PGLUCISOM-RXN)
   enzyme: glucose-6-phosphate isomerase, encoded by pgi (RSP_2736)
3. ATP + β-D-fructofuranose 6-phosphate => H+ + ADP + β-D-fructofuranose 1,6-bisphosphate (EC 2.7.1.11; 6PFRUCTPHOS-RXN)
   enzyme: 6-phosphofructokinase, encoded by pfkB (RSP_2334)
4. β-D-fructofuranose 1,6-bisphosphate <=> glycerone phosphate + D-glyceraldehyde 3-phosphate (EC 4.1.2.13; F16ALDOLASE-RXN)
   enzyme: fructose-bisphosphate aldolase, encoded by fbaB (RSP_4045), cfxB (RSP_3270), cfxA (RSP_1283)
5. glycerone phosphate <=> D-glyceraldehyde 3-phosphate (EC 5.3.1.1; TRIOSEPISOMERIZATION-RXN)
   enzyme: triosephosphate isomerase, encoded by cbbJ (RSP_1947)
6. D-glyceraldehyde 3-phosphate + phosphate + NAD+ <=> H+ + 3-phospho-D-glyceroyl phosphate + NADH (EC 1.2.1.12; GAPOXNPHOSPHN-RXN)
   enzyme: glyceraldehyde-3-phosphate dehydrogenase (NAD+), encoded by gapB (RSP_2959)
   enzyme: Glyceraldehyde-3-phosphate dehydrogenase, type I, encoded by gapA-1 (RSP_4211)
   enzyme: glyceraldehyde-3-phosphate dehydrogenase, encoded by gapB (RSP_3269)
   follows step 4
7. 3-phospho-D-glyceroyl phosphate + ADP <=> 3-phospho-D-glycerate + ATP (EC 2.7.2.3; PHOSGLYPHOS-RXN)
   enzyme: phosphoglycerate kinase, encoded by pgk (RSP_4044)
8. 3-phospho-D-glycerate <=> 2-phospho-D-glycerate (EC 5.4.2.12; 3PGAREARR-RXN)
   enzyme: fructose-2,6-bisphosphatase, encoded by RSP_0603
   enzyme: 2,3-bisphosphoglycerate-independent phosphoglycerate mutase, encoded by gpmI (RSP_0934)
9. 3-phospho-D-glycerate <=> 2-phospho-D-glycerate (EC 5.4.2.11; RXN-15513)
   enzyme: 2,3-bisphosphoglycerate-independent phosphoglycerate mutase, encoded by gpmI (RSP_0934)
   enzyme: fructose-2,6-bisphosphatase, encoded by RSP_0603
   follows step 7
10. 2-phospho-D-glycerate <=> phosphoenolpyruvate + H2O (EC 4.2.1.11; 2PGADEHYDRAT-RXN)
   enzyme: enolase, encoded by eno (RSP_2491)
   follows step 8
11. H+ + phosphoenolpyruvate + ADP => pyruvate + ATP (EC 2.7.1.40; PEPDEPHOS-RXN)
   enzyme: pyruvate kinase, encoded by RSP_1848, pykA (RSP_1766)

Genes (15): glk, pgi, pfkB, fbaB, cfxB, cfxA, cbbJ, gapB, gapA-1, pgk, RSP_0603, gpmI, eno, RSP_1848, pykA
